Organism: Austwickia chelonae NBRC 105200. Proteins placed by automatic annotation (unreviewed entries).

Sub-pathway: D-glyceraldehyde 3-phosphate and acetaldehyde from 2-deoxy-alpha-D-ribose 1-phosphate
Step 2 of 2: deoxyribose-phosphate aldolase (EC 4.1.2.4). Genes: deoC (AUCHE_05_03430, K6W6G4)
  2-deoxy-D-ribose 5-phosphate = D-glyceraldehyde 3-phosphate + acetaldehyde [RHEA:12821]

Pathway: 2-deoxy-D-ribose 1-phosphate degradation (carbohydrate degradation) in Austwickia chelonae NBRC 105200.
